Organism: Lachnoanaerobaculum saburreum. Proteins placed by automatic annotation (unreviewed entries).

Sub-pathway: L-asparagine from L-aspartate (ammonia route)
Step 1 of 1: aspartate--ammonia ligase (EC 6.3.1.1). Genes: asnA (HMPREF1866_01030, A0A133ZUV4)
  L-aspartate + NH4(+) + ATP = L-asparagine + AMP + diphosphate + H(+) [RHEA:11372]

Pathway: L-asparagine biosynthesis (amino-acid biosynthesis) in Lachnoanaerobaculum saburreum.
